A KEGG organism pathway
Organism: Rhodococcus indonesiensis (Prokaryotes > Bacteria > Actinomycetota > Rhodococcus)
The steps and any description are KEGG's general ones. This genome's genes are matched to them by orthology.
Only part of this genome's gene assignments is listed here.

## Genes
secG (ACM26Y_12300): preprotein translocase subunit SecG [K03075]
secY (ACM26Y_17255): preprotein translocase subunit SecY [K03076]

The pathway described above: Bacterial secretion system - Rhodococcus indonesiensis
KEGG pathway rio03070
Class: Environmental Information Processing > Membrane transport
